Organism: Methanoculleus taiwanensis. Proteins placed by automatic annotation (unreviewed entries).

Sub-pathway: FAD from FMN
Step 1 of 1: FAD synthase (EC 2.7.7.2). Genes: ribL (ABH15_04840, A0A498GZT3)
  FMN + ATP + H(+) = FAD + diphosphate [RHEA:17237]

Pathway: FAD biosynthesis (cofactor biosynthesis) in Methanoculleus taiwanensis.
